# Nfkb2
Organism: Mus musculus (translated from human by orthology)
Evidence: text mining, prediction, high-throughput screens or automatic expansion of pathway diagrams; not curated as such by hand
Identifier: Q9WTK5
Protein name: Nuclear factor NF-kappa-B p100 subunit

Text-mined or predicted regulation:
Atm (Serine-protein kinase ATM) acts on Nfkb2 [NetworKIN; PMID 17570479]
Csnk1e acts on Nfkb2 [NetworKIN; PMID 17570479]
Prkcb (Protein kinase C beta type) acts on Nfkb2 [NetworKIN; PMID 17570479]
Nfkb2 (Nuclear factor NF-kappa-B p100 subunit) induces transcription of Nfkb2 [ExTRI; PMID 11115605, 15755876, 7969113, 9268307]
Tp53 (Cellular tumor antigen p53) induces transcription of Nfkb2 [ExTRI; PMID 12808109, 22701761]
Atf3 (Cyclic AMP-dependent transcription factor ATF-3) induces transcription of Nfkb2 [ExTRI; PMID 24554706]
Rel induces transcription of Nfkb2 [ExTRI; PMID 9268307]
Stat1 regulates transcription of Nfkb2 [PAZAR, DoRothEA confidence D; PMID 17558387]
Transcription factors without a cited paper, each regulates transcription of Nfkb2: Atf1, Elf5, Hmgn3, Klf5, Rfx5, Znf207 [ReMap, DoRothEA confidence D]; Cebpa, Ets1, Fos, Foxp1, Hnf4a, Prdm14, Tfap2c [PAZAR, DoRothEA confidence D]; Ctcf [ENCODE-proximal, HOCOMOCO, JASPAR, PAZAR, DoRothEA confidence C]; Egr1 [PAZAR, ReMap, DoRothEA confidence B]; Tgif2 [ARACNe-GTEx, ReMap, DoRothEA confidence C]
Phosphorylation at Ser23 by Map3k14 [PhosphoNetworks]
Phosphorylation at Ser99 by Map3k14 [NCI-PID; PMID 11239468, 11687592, 15140882]
Phosphorylation at Ser108 by Map3k14 [NCI-PID; PMID 11239468, 11687592, 15140882]
Phosphorylation at Ser115 by Map3k14 [NCI-PID; PMID 11239468, 11687592, 15140882]
Phosphorylation at Ser123 by Map3k14 [NCI-PID; PMID 11239468, 11687592, 15140882]
Phosphorylation at Ser226 by Gsk3b [Sparser; PMID 22435546]
Phosphorylation at Ser717 by Map3k14 [PhosphoNetworks]
Phosphorylation at Ser865 by Csnk1e [KEA; PMID 17570479]
Phosphorylation at Ser869 by Atm [KEA; PMID 17570479]; Prkcb [KEA; PMID 17570479]; Prkdc [KEA; PMID 17570479]